Hexose metabolism in Salipaludibacillus aurantiacus

Class: Carbohydrate metabolism. Proteins placed by automatic annotation (unreviewed entries).

Member: aldose 1-epimerase (EC 5.1.3.3). Genes: SAMN05518684_103335 (A0A1H9RWB3)
  alpha-D-glucose = beta-D-glucose [RHEA:10264]
